Pathway: Vancomycin resistance - Actinosynnema pretiosum
KEGG pathway apre01502
Organism: Actinosynnema pretiosum (Prokaryotes > Bacteria > Actinomycetota > Actinosynnema)
Projected from a reference pathway through KEGG orthologs, so not all of it need apply to this organism.
Class: Human Diseases > Drug resistance: antimicrobial

## Interactions and regulation (reference wiring, genes placed by orthology)
- Key: -> activation, -| inhibition, => induced expression, =| repressed expression, --- binding, -+- dissociation, ..> indirect effect, -/- lost interaction, ... state change.
- Vancomycin is linked to CNX65_22455 [vanSAc] (relation type not given)
- CNX65_22455 [vanSAc] -> CNX65_22460 [vanRAc] (phosphorylation)

## Genes
- CNX65_22455: two-component sensor histidine kinase [K18351; EC 2.7.13.3]
- CNX65_22460: DNA-binding response regulator [K18352]
- CNX65_35040: D-alanine--D-alanine ligase [K01921; EC 6.3.2.4]
- CNX65_21330: D-alanine--D-alanine ligase [K01921; EC 6.3.2.4]
- CNX65_29425: D-alanine--D-alanine ligase A [K01921; EC 6.3.2.4]
- CNX65_32180: alanine racemase [K01775; EC 5.1.1.1]
- CNX65_28275: UDP-N-acetylmuramoyl-tripeptide--D-alanyl-D-alanine ligase [K01929; EC 6.3.2.10]
- CNX65_28270: phospho-N-acetylmuramoyl-pentapeptide-transferase [K01000; EC 2.7.8.13]
- murG (CNX65_28250): undecaprenyldiphospho-muramoylpentapeptide beta-N-acetylglucosaminyltransferase [K02563; EC 2.4.1.227]
